Chlorella Ohadii GEM (fayazsoleymani/c_ohadii_GEM): starch biosynthesis
Organism: Chlorella ohadii
3 reactions and 7 genes.

reaction | equation | compartment | EC | gene rule | PMID
GLUC1PADENYLTRANS-RXN: glucose 1-phosphate adenylyltransferase;ADP-glucose pyrophosphorylase;glucose-1-phosphate adenylyltransferase | H+ + ATP + alpha-D-glucopyranose 1-phosphate → ADP-alpha-D-glucose + diphosphate | chloroplast | 2.7.7.27 | KAI7839496.1 and KAI7842730.1 and KAI7843515.1 | -
PGLUCISOM-RXN: glucose-6-phosphate isomerase;phosphoglucose isomerase;phosphohexose isomerase;glucose 6-phosphate isomerase;Glucose-6-phosphate isomerase | D-glucopyranose-6-phosphate → beta-D-fructofuranose 6-phosphate | cytoplasm | 5.3.1.9 | KAI7835527.1 and KAI7837397.1 | -
PHOSPHOGLUCMUT-RXN: phosphoglucomutase;alpha-phosphoglucomutase | D-glucopyranose-6-phosphate → alpha-D-glucopyranose 1-phosphate | cytoplasm | 5.4.2.2 | KAI7841900.1 and KAI7844144.1 | -

Genes: KAI7839496.1, KAI7842730.1, KAI7843515.1, KAI7835527.1, KAI7837397.1, KAI7841900.1, KAI7844144.1